Nitrotoluene degradation - Nitrogeniibacter mangrovi
KEGG pathway azq00633
Organism: Nitrogeniibacter mangrovi (Prokaryotes > Bacteria > Betaproteobacteria > Nitrogeniibacter)
Genes are placed on KEGG's reference pathway by orthology. The organism may not use every step.
Class: Metabolism > Xenobiotics biodegradation and metabolism

## Reactions
- 2,4-Diamino-6-nitrotoluene <=> 2,4-Diamino-6-hydroxylaminotoluene (R08034, EC 1.12.99.6). Catalysed by anaerobic carbon-monoxide dehydrogenase iron sulfur subunit: G3580_13880; hydrogenase small subunit: G3580_03895; uptake hydrogenase small subunit: G3580_04010, G3580_07275; uptake hydrogenase large subunit: G3580_03955, G3580_04015, G3580_07280.
